Target: Sytl3
Organism: Rattus norvegicus (translated from human by orthology)
Evidence: text mining, prediction, high-throughput screens or automatic expansion of pathway diagrams; not curated as such by hand
Identifier: E9PU77

Text-mined or predicted regulation:
- Transcription factors without a cited paper, each regulates transcription of Sytl3: A0A8I5ZMQ8, A6IHU9, Egr1, Esr1, Ets1, Foxa1, Foxp1, Gata2, Hnf4a, Tfap2c, Tp53 [PAZAR, DoRothEA confidence D]; A6HL66, A6K0R2, Mef2c [ReMap, DoRothEA confidence D]; Batf, Ebf1 [ENCODE-proximal]